Phactr3
Organism: Mus musculus (translated from human by orthology)
Identifier: Q8BYK5
Protein name: Phosphatase and actin regulator 3

Regulation collected from pathway and interaction resources:
Cdk5 (Cyclin-dependent kinase 5) inhibits Phactr3 [PhosphoSite, SIGNOR, iPTMnet; PMID 21487013]
Phosphorylation at Ser318 by Cdk5 [PhosphoSite, SIGNOR; PMID 21487013]
Binding partners, no direction known: Eef1g [HPRD, SPIKE; PMID 16169070]; Ppp1ca [HINT, HPRD, Lit-BM-17; PMID 12925532, 22321011, 28330616, 15231748]